MapMan bin: RNA processing > ribonuclease activities > RNA-dependent RNase P complex > component POP1
Species: Chenopodium quinoa
Database: MapMan bin assignment (PLAZA 5.0)
Identifier: 16.6.3.1
Parent bin: RNA processing > ribonuclease activities > RNA-dependent RNase P complex

Genes assigned to this bin (2):
- LOC110733017 (uncharacterized LOC110733017)
- LOC110734271 (uncharacterized LOC110734271)
